# Inositol phosphate metabolism - Streptomyces huangiella
KEGG pathway shug00562
Organism: Streptomyces huangiella (Prokaryotes > Bacteria > Actinomycetota > Streptomyces)
The steps and any description are KEGG's general ones. This genome's genes are matched to them by orthology.
Only part of this genome's gene assignments is listed here.
Class: Metabolism > Carbohydrate metabolism

Reactions:
  2-Deoxy-5-keto-D-gluconic acid => 2-Deoxy-5-keto-D-gluconic acid 6-phosphate. 2-Deoxy-5-keto-D-gluconic acid + ATP <=> 2-Deoxy-5-keto-D-gluconic acid 6-phosphate + ADP (R05661, EC 2.7.1.92). Catalysed by 5-dehydro-2-deoxygluconokinase: iolC (ABVG11_24675).
  Glycerone phosphate => D-Glyceraldehyde 3-phosphate. D-Glyceraldehyde 3-phosphate <=> Glycerone phosphate (R01015, EC 5.3.1.1). Catalysed by triosephosphate isomerase (TIM): tpiA (ABVG11_28410).
  1D-myo-Inositol 3-phosphate => 1-Phosphatidyl-1D-myo-inositol 3-phosphate. 1D-myo-Inositol 3-phosphate + CDP-diacylglycerol <=> 1-Phosphatidyl-1D-myo-inositol 3-phosphate + CMP (R13328, EC 2.7.8.-). Catalysed by phosphatidylinositol phosphate synthase: pgsA (ABVG11_07535).
